# uts2d
Organism: Danio rerio

Receptors in cell-cell communication lists:
- sstr5: listed by ConnectomeDB2025; inferred from the human pair; PMID 31556942
- uts2r1: listed by ConnectomeDB2025; inferred from the human pair; PMID 14550283